# Taf10
Organism: Mus musculus (translated from human by orthology)
Evidence: text mining, prediction, high-throughput screens or automatic expansion of pathway diagrams; not curated as such by hand
Identifier: Q8K0H5
Protein name: Transcription initiation factor TFIID subunit 10

Text-mined or predicted regulation:
1. Tbp (TATA-box-binding protein) induces transcription of Taf10 [ExTRI; PMID 12020826, 16945932, 18722179]
2. Transcription factors without a cited paper, each regulates transcription of Taf10: E2f4 [ARACNe-GTEx, PAZAR, DoRothEA confidence D]; Egr1, Ets1, Gata2, Tfap2c [PAZAR, DoRothEA confidence D]; Nfe2, Rfx5 [ENCODE-proximal]